Organism: Aestuariibaculum marinum. Proteins placed by automatic annotation (unreviewed entries).

Sub-pathway: L-serine from 3-phospho-D-glycerate
Step 2 of 3: phosphoserine transaminase (EC 2.6.1.52). Genes: serC (ICJ85_03510, A0A8J6U4N0)
  O-phospho-L-serine + 2-oxoglutarate = 3-phosphooxypyruvate + L-glutamate [RHEA:14329]
  4-(phosphooxy)-L-threonine + 2-oxoglutarate = (R)-3-hydroxy-2-oxo-4-phosphooxybutanoate + L-glutamate [RHEA:16573]

Pathway: L-serine biosynthesis (amino-acid biosynthesis) in Aestuariibaculum marinum.
